Organism: Microcella frigidaquae. Proteins placed by automatic annotation (unreviewed entries).

Sub-pathway: 5-aminolevulinate from L-glutamyl-tRNA(Glu)
Step 1 of 2: glutamyl-tRNA reductase (EC 1.2.1.70). Genes: hemA (BJ959_001449, A0A840X5Z0)
  (S)-4-amino-5-oxopentanoate + tRNA(Glu) + NADP(+) = L-glutamyl-tRNA(Glu) + NADPH + H(+) [RHEA:12344]
Step 2 of 2: glutamate-1-semialdehyde 2,1-aminomutase (EC 5.4.3.8). Genes: hemL (BJ959_001442, A0A840XI01)
  (S)-4-amino-5-oxopentanoate = 5-aminolevulinate [RHEA:14265]

Sub-pathway: coproporphyrinogen-III from 5-aminolevulinate
Step 1 of 4: porphobilinogen synthase (EC 4.2.1.24). Genes: BJ959_001443 (A0A840XM84)
  2 5-aminolevulinate = porphobilinogen + 2 H2O + H(+) [RHEA:24064]
Step 3 of 4: uroporphyrinogen-III synthase (EC 4.2.1.75). Genes: BJ959_001441 (A0A840XA49), BJ959_001424 (A0A840XMT3)
  hydroxymethylbilane = uroporphyrinogen III + H2O [RHEA:18965]
Step 4 of 4: uroporphyrinogen decarboxylase (EC 4.1.1.37). Genes: hemE (BJ959_001448, A0A840XHG9)
  uroporphyrinogen III + 4 H(+) = coproporphyrinogen III + 4 CO2 [RHEA:19865]

Pathway: protoporphyrin-IX biosynthesis (porphyrin-containing compound metabolism) in Microcella frigidaquae.
